Organism: Zostera marina
Source: MapMan bin assignment (PLAZA 5.0)

Genes assigned to this bin (3):
- Zosma01g05940
- Zosma05g28820
- Zosma06g08690

MapMan bin: Vesicle trafficking > post-Golgi trafficking > target membrane fusion > membrane fusion complexes > Qa-type SNARE components > SYP3-group component
Identifier: 22.3.5.1.1.3
Parent bin: Vesicle trafficking > post-Golgi trafficking > target membrane fusion > membrane fusion complexes > Qa-type SNARE components
